Thiamine diphosphate biosynthesis in Actibacterium mucosum KCTC 23349

Class: Cofactor biosynthesis. Proteins placed by automatic annotation (unreviewed entries).

Sub-pathway: thiamine phosphate from 4-amino-2-methyl-5-diphosphomethylpyrimidine and 4-methyl-5-(2-phosphoethyl)-thiazole
Step 1 of 1: thiamine phosphate synthase (EC 2.5.1.3). Genes: ACMU_18710 (A0A037ZF68)
  2-[(2R,5Z)-2-carboxy-4-methylthiazol-5(2H)-ylidene]ethyl phosphate + 4-amino-2-methyl-5-(diphosphooxymethyl)pyrimidine + 2 H(+) = thiamine phosphate + CO2 + diphosphate [RHEA:47844]
  2-(2-carboxy-4-methylthiazol-5-yl)ethyl phosphate + 4-amino-2-methyl-5-(diphosphooxymethyl)pyrimidine + 2 H(+) = thiamine phosphate + CO2 + diphosphate [RHEA:47848]
  4-methyl-5-(2-phosphooxyethyl)-thiazole + 4-amino-2-methyl-5-(diphosphooxymethyl)pyrimidine + H(+) = thiamine phosphate + diphosphate [RHEA:22328]

Not placed at a step:
Member: thiazole synthase (EC 2.8.1.10). Genes: thiG (ACMU_18715, A0A037ZCN1)
  [ThiS sulfur-carrier protein]-C-terminal-Gly-aminoethanethioate + 2-iminoacetate + 1-deoxy-D-xylulose 5-phosphate = [ThiS sulfur-carrier protein]-C-terminal Gly-Gly + 2-[(2R,5Z)-2-carboxy-4-methylthiazol-5(2H)-ylidene]ethyl phosphate + 2 H2O + H(+) [RHEA:26297]
Member: aminopyrimidine aminohydrolase (EC 3.5.99.2). Genes: ACMU_18695 (A0A037ZHG8)
  4-amino-5-aminomethyl-2-methylpyrimidine + H2O = 4-amino-5-hydroxymethyl-2-methylpyrimidine + NH4(+) [RHEA:31799]
  thiamine + H2O = 5-(2-hydroxyethyl)-4-methylthiazole + 4-amino-5-hydroxymethyl-2-methylpyrimidine + H(+) [RHEA:17509]
Other members. Genes: ACMU_18730 (A0A037ZFE6)
